Organism: Magnolia biondii
Source: MapMan bin assignment (PLAZA 5.0)

Genes assigned to this bin (4):
MBI12_g20323_MAGBIO MBI12_g20324_MAGBIO MBI18_g41468_MAGBIO MBI18_g41754_MAGBIO

MapMan bin: Photosynthesis > calvin cycle > transketolase
Identifier: 1.2.7
Parent bin: Photosynthesis > calvin cycle
